Linear furanocoumarin biosynthesis

Organism: Cucumis sativus
Source: Plant Reactome R-CSA-1119353; GO: coumarin biosynthetic process (GO:0009805)

Inferred computationally, by protein orthology, from the curated rice pathway; names of forms and residue numbers follow that pathway's proteins.

Part of: Secondary metabolism

Steps:

(1) umbelliferone+dimethylallyl-PP->demethylsuberosin+diphosphate
Inputs: umbelliferone + DMAPP
Outputs: demethylsuberosin + PPi
Location: cytosol
Catalysed by: Prenyltransferase, prenyltransferase activity (EC 2.5.1)
Where:
  DMAPP = prenyl diphosphate
  Prenyltransferase = any of LOC101222189, LOC101221829

Genes (2): LOC101221829, LOC101222189